GA12 biosynthesis

Organism: Kalanchoe fedtschenkoi
Source: KfedtschenkoiCyc enzyme list, placed on PMN pathways by enzyme name (computationally predicted pathway/genome database)

Reaction steps:
1. H+ + ent-kaurene + dioxygen + NADPH => H2O + NADP+ + ent-kaurenol (EC 1.14.13.78; 1.14.13.78-RXN)
   enzyme: ent-kaur-16-ene oxidase, encoded by Kaladp0031s0172, Kaladp0756s0001, Kaladp0042s0048, Kaladp0042s0120, Kaladp0042s0047, Kaladp0042s0121, Kaladp0011s1245
2. ent-kaurenol + NADPH + H+ + dioxygen => ent-kaurenal + NADP+ + 2 H2O (EC 1.14.13.78; RXN-5242)
   enzyme: ent-kaurenol 19-dehydrogenase, encoded by Kaladp0031s0172, Kaladp0756s0001, Kaladp0042s0048, Kaladp0042s0120, Kaladp0042s0047, Kaladp0042s0121, Kaladp0011s1245
3. ent-kaurenal + NADPH + dioxygen => ent-kaur-16-en-19-oate + NADP+ + H2O (EC 1.14.13.78; RXN-7580)
   enzyme: ent-kaurenal 19-hydroxylase, encoded by Kaladp0031s0172, Kaladp0756s0001, Kaladp0042s0048, Kaladp0042s0120, Kaladp0042s0047, Kaladp0042s0121, Kaladp0011s1245
4. H+ + ent-kaur-16-en-19-oate + dioxygen + NADPH => ent-7α-hydroxykaur-16-en-19-oate + H2O + NADP+ (EC 1.14.13.79; 1.14.13.79-RXN)
   enzyme: ent-kaurenoate monooxygenase, encoded by Kaladp0016s0186, Kaladp0674s0128, Kaladp0674s0133, Kaladp0674s0129, Kaladp0674s0130, Kaladp0674s0132
5. ent-7α-hydroxykaur-16-en-19-oate + NADPH + H+ + dioxygen => gibberellin A12-aldehyde + NADP+ + 2 H2O (EC 1.14.13.79; RXN1F-160)
   no enzyme is linked to this step in the database
6. gibberellin A12-aldehyde + NADPH + dioxygen => gibberellin A12 + NADP+ + H2O (EC 1.14.13.79; RXN1F-161)
   enzyme: GA12-aldehyde monooxygenase, encoded by Kaladp0016s0186, Kaladp0674s0128, Kaladp0674s0133, Kaladp0674s0129, Kaladp0674s0130, Kaladp0674s0132

Genes (13): Kaladp0031s0172, Kaladp0756s0001, Kaladp0042s0048, Kaladp0042s0120, Kaladp0042s0047, Kaladp0042s0121, Kaladp0011s1245, Kaladp0016s0186, Kaladp0674s0128, Kaladp0674s0133, Kaladp0674s0129, Kaladp0674s0130, Kaladp0674s0132

Identifier: PWY-5034
Synonyms: gibberellin A12 biosynthesis
Pathway class: Gibberellin and Gibberellin Precursor Biosynthesis
Part of: superpathway of gibberellin GA12 biosynthesis
Linked pathways: gibberellin A12 -> gibberellin biosynthesis I (non C-3, non C-13 hydroxylation) -> gibberellin biosynthesis II (early C-3 hydroxylation) -> gibberellin biosynthesis III (early C-13 hydroxylation); ent-kaurene -> ent-kaurene biosynthesis I
Evidence in the reference record: experimental
References: PMID 12805613

Summary (from the reference record of this pathway):
General information: The conversion of ent-kaurene into GA12 is the second step in the gibberellin biosynthesis pathway. In higher plants, this process occurs in the endoplasmic reticulum. This conversion requires six oxidation steps performed by two multifunctional enzymes: ent-kaurene oxidase, a membrane-associated cytochrome P450 monooxygenase and ent-kaurenoic acid oxidase another P450. The former catalyzes the sequential oxidation of the C-19 methyl group of ent-kaurene via the alcohol and the aldehyde to the carboxylic acid ent-kaurenoic acid; the latter catalyzes the triple oxidation of ent-kaurenoic acid first on C-7, then on C-6 (this step involves the contraction of ring B from six C atoms to five, thereby transforming the ent-kaurane carbon skeleton to the ent-gibberellane structure) and C-7 again to form GA12. GA12 is a branch point gibberellin in higher plants, further undergoing various oxidations and cyclizations to form the whole spectrum of gibberellins.
